Multi-process regulation > RAM (Regulation of Ace2 and Morphogenesis) signalling > protein kinase component (SIK1)
Schrenkiella parvula, MapMan bin assignment (PLAZA 5.0)

Identifier: 27.12.3
Parent bin: Multi-process regulation > RAM (Regulation of Ace2 and Morphogenesis) signalling

Genes assigned to this bin (1):
- Sp5g24270
